Migut.N00057 targets
Mimulus guttatus, PlantRegMap

Method: promoter motif matches that lie in conserved elements or pass the FunTFBS conservation filter

Targets with a functional binding site (FunTFBS) (5):
Migut.L00146, Migut.F01155, Migut.H01620, Migut.J00736, Migut.D02187

Targets with a motif in a conserved element (56):
Migut.M00721, Migut.D02545, Migut.J00591, Migut.D01380, Migut.E01311, Migut.L00077, Migut.N01564, Migut.A01072, Migut.D01393, Migut.H00234, Migut.D02544, Migut.M01216, Migut.H00272, Migut.D00484, Migut.L00283, Migut.E01330, Migut.N00941, Migut.D01397, Migut.D01395, Migut.H01949, Migut.N00545, Migut.H02463, Migut.L01685, Migut.H00923, Migut.F01704,
Migut.E01035, Migut.E01324, Migut.F01114, Migut.D01398, Migut.E01794, Migut.D01396, Migut.F00955, Migut.A00313, Migut.N00910, Migut.C00264, Migut.B00269, Migut.C01113, Migut.M01126, Migut.E00126, Migut.H02462, Migut.B01777, Migut.L00379, Migut.J00670, Migut.N03288, Migut.J00227, Migut.H02387, Migut.N00860, Migut.H00447, Migut.N02379, Migut.J00542,
Migut.C01291, Migut.D00229, Migut.J00927, Migut.C00991, Migut.D00375, Migut.E01639
